Molybdopterin biosynthesis in Rhabdobacter roseus

Class: Cofactor biosynthesis. Proteins placed by automatic annotation (unreviewed entries).

Member: molybdopterin adenylyltransferase (EC 2.7.7.75). Genes: HNQ92_003535 (A0A840TYV5)
  molybdopterin + ATP + H(+) = adenylyl-molybdopterin + diphosphate [RHEA:31331]
Member: molybdopterin molybdotransferase (EC 2.10.1.1). Genes: HNQ92_003532 (A0A840TR29)
  adenylyl-molybdopterin + molybdate = Mo-molybdopterin + AMP + H(+) [RHEA:35047]
Member: GTP 3',8-cyclase (EC 4.1.99.22). Genes: HNQ92_003536 (A0A840U0H3)
  GTP + AH2 + S-adenosyl-L-methionine = (8S)-3',8-cyclo-7,8-dihydroguanosine 5'-triphosphate + 5'-deoxyadenosine + L-methionine + A + H(+) [RHEA:49576]
